Nitrate reduction (denitrification) in Chryseobacterium bernardetii

Class: Nitrogen metabolism. Proteins placed by automatic annotation (unreviewed entries).

Sub-pathway: dinitrogen from nitrate
Step 2 of 4: nitrite reductase (NO-forming) (EC 1.7.2.1). Genes: nirK (EG339_15515, A0A3G6TH26)
  nitric oxide + Fe(III)-[cytochrome c] + H2O = Fe(II)-[cytochrome c] + nitrite + 2 H(+) [RHEA:15233]
